Pathway: ABC transporters - Metabacillus sediminis
KEGG pathway msee02010
Organism: Metabacillus sediminis (Prokaryotes > Bacteria > Bacilli > Metabacillus)
The steps and any description are KEGG's general ones. This genome's genes are matched to them by orthology.
Only part of this genome's gene assignments is listed here.
Class: Environmental Information Processing > Membrane transport

Interactions and regulation (reference wiring, genes placed by orthology):
Key: -> activation, -| inhibition, => induced expression, =| repressed expression, --- binding, -+- dissociation, ..> indirect effect, -/- lost interaction, ... state change.
Orthophosphate is linked to the complex of pstA + pstC (relation type not given)
Molybdate is linked to the complex of modB + modA (relation type not given)
L-Cystine is linked to WCV65_15915 [tcyB] (relation type not given)
L-Arginine/L-Lysine/L-Histidine is linked to WCV65_12955 [artR] (relation type not given)
Maltose/Maltodextrin is linked to ugpC (relation type not given)
Galactose oligosaccharide/Cyclomaltodextrin/Maltodextrin is linked to the complex of ugpC + WCV65_06485 [ganP] (relation type not given)
L-Valine/L-Leucine/L-Isoleucine is linked to WCV65_20345 [livF] (relation type not given)
Melibiose/Raffinose/Isomaltotriose is linked to ugpC (relation type not given)
Lactose/L-Arabinose is linked to the complex of WCV65_05925 [lacG] + WCV65_05915 [lacE] (relation type not given)
Mannitol/D-Sorbitol is linked to ugpC (relation type not given)
Sucrose/Maltose/alpha,alpha-Trehalose is linked to ugpC (relation type not given)
Digalacturonate is linked to WCV65_10390 [aguG] (relation type not given)
Aldotetraouronic acid is linked to WCV65_07345 [lplC]/WCV65_14215 [lplC] (relation type not given)
Oligopeptide is linked to the complex of opp3C + opp3b (relation type not given)
Cellobiose is linked to the complex of ugpC + WCV65_20910 [cebE] (relation type not given)
alpha-1,5-L-Arabinobiose/alpha-1,5-L-Arabinotriose/alpha-1,5-L-Arabinotetraose is linked to ugpC (relation type not given)
Chitobiose is linked to ugpC (relation type not given)
D-Glucose/D-Mannose is linked to ugpC (relation type not given)
Adenosine/Inosine/Uridine is linked to WCV65_10225 [nupC] (relation type not given)
Biotin is linked to WCV65_18385 [bioY] (relation type not given)
Biotin is linked to WCV65_18385 [bioY] (relation type not given)
sn-Glycerol 3-phosphate is linked to WCV65_18280 [ugpE] (relation type not given)

Genes:
WCV65_20345: ABC transporter ATP-binding protein [K01996]
modB (WCV65_10880): molybdate ABC transporter permease subunit [K02018]
modA (WCV65_10885): molybdate transport system substrate-binding protein [K02020]
pstC (WCV65_13545): phosphate transport system permease protein [K02037]
pstC (WCV65_18930): phosphate transport system permease protein [K02037]
pstA (WCV65_13540): phosphate transport system permease protein [K02038]
pstA (WCV65_18925): phosphate transport system permease protein [K02038]
WCV65_18385: biotin transporter BioY [K03523]
WCV65_18280: carbohydrate ABC transporter permease [K05815]
ftsX (WCV65_18505): cell division transport system permease protein [K09811]
ftsE (WCV65_18510): cell division transport system ATP-binding protein [K09812]
WCV65_15915: amino acid ABC transporter permease [K10009]
ugpC (WCV65_05830): multiple sugar transport system ATP-binding protein [K10112; EC 7.5.2.-]
WCV65_05915: sugar ABC transporter substrate-binding protein [K10188]
WCV65_05925: carbohydrate ABC transporter permease [K10190]
WCV65_20910: extracellular solute-binding protein [K10240]
opp3b (WCV65_06705): oligopeptide transport system permease protein [K15581]
opp3C (WCV65_06710): oligopeptide transport system permease protein [K15582]
WCV65_06485: ABC transporter permease subunit [K15771]
WCV65_15855: FtsX-like permease family protein [K16918]
WCV65_10390: carbohydrate ABC transporter permease [K17243]
WCV65_07345: carbohydrate ABC transporter permease [K17320]
WCV65_14215: carbohydrate ABC transporter permease [K17320]
WCV65_02925: ABC transporter ATP-binding protein [K18887]
WCV65_12955: amino acid ABC transporter ATP-binding protein [K23060; EC 7.4.2.1]
WCV65_10225: ABC transporter permease [K23536]
